# RNA biosynthesis > organelle machinery > RNA polymerase activities > plastid-encoded RNA polymerase (PEP) complex > core components > core component RpoC1

Organism: Physcomitrium patens
Source: MapMan bin assignment (MapMan store resource 542)

Genes assigned to this bin (1):
- p60288|rpoc1_phypa

Identifier: 15.6.1.2.1.3
Parent bin: RNA biosynthesis > organelle machinery > RNA polymerase activities > plastid-encoded RNA polymerase (PEP) complex > core components
